MapMan bin: Vesicle trafficking > multi-pathway trafficking regulation > clathrin coated vesicle (CCV) machinery > AP-4 vacuole cargo adaptor complex > large subunit epsilon (AP4E)
Species: Arabidopsis thaliana
Database: MapMan bin assignment (MapMan store resource 532)
Identifier: 22.5.1.5.1
Parent bin: Vesicle trafficking > multi-pathway trafficking regulation > clathrin coated vesicle (CCV) machinery > AP-4 vacuole cargo adaptor complex

Genes assigned to this bin (1):
- AT1G31730 (Adaptin family protein)
